Organism: Amborella trichopoda
Source: AmborellaCyc enzyme list, placed on PMN pathways by enzyme name (computationally predicted pathway/genome database)

Reactions in order:
1. H+ + 2 pyruvate => (S)-2-acetolactate + CO2 (EC 2.2.1.6)
   enzyme: acetolactate synthase, encoded by V1.0_SCAFFOLD00013.13, V1.0_SCAFFOLD00062.196, V1.0_SCAFFOLD00062.195, V1.0_SCAFFOLD00095.21, V1.0_SCAFFOLD00066.141
2. (S)-2-acetolactate + NADPH + H+ => (2R)-2,3-dihydroxy-3-methylbutanoate + NADP+ (EC 1.1.1.86)
   enzyme: (2R)-2,3-dihydroxy-3-methylbutanoate:NADP+ oxidoreductase (isomerizing), encoded by V1.0_SCAFFOLD00021.42
3. (2R)-2,3-dihydroxy-3-methylbutanoate => 3-methyl-2-oxobutanoate + H2O (EC 4.2.1.9)
   enzyme: 2,3-dihydroxy-isovalerate dehydratase, encoded by V1.0_SCAFFOLD00039.45
4. L-glutamate + 3-methyl-2-oxobutanoate <=> L-valine + 2-oxoglutarate (EC 2.6.1.42)
   no enzyme is linked to this step in the database
5. acetyl-CoA + 3-methyl-2-oxobutanoate + H2O => (2S)-2-isopropylmalate + coenzyme A + H+ (EC 2.3.3.13)
   enzyme: 2-isopropylmalate synthase, encoded by V1.0_SCAFFOLD00066.21
6. (2S)-2-isopropylmalate <=> 2-isopropylmaleate + H2O (EC 4.2.1.33)
   enzyme: (2S)-2-isopropylmalate hydro-lyase (2-isopropylmaleate-forming), encoded by V1.0_SCAFFOLD00039.46, V1.0_SCAFFOLD00039.47, V1.0_SCAFFOLD00003.171, V1.0_SCAFFOLD00003.169
7. 2-isopropylmaleate + H2O <=> (2R,3S)-3-isopropylmalate (EC 4.2.1.33)
   enzyme: 3-isopropylmalate dehydratase, encoded by V1.0_SCAFFOLD00039.46, V1.0_SCAFFOLD00039.47, V1.0_SCAFFOLD00003.171, V1.0_SCAFFOLD00003.169
8. (2R,3S)-3-isopropylmalate + NAD+ => (2S)-2-isopropyl-3-oxosuccinate + NADH + H+ (EC 1.1.1.85)
   enzyme: 3-isopropylmalate dehydrogenase, encoded by V1.0_SCAFFOLD00155.21
9. H+ + (2S)-2-isopropyl-3-oxosuccinate => 4-methyl-2-oxopentanoate + CO2 (spontaneous)
10. L-glutamate + 4-methyl-2-oxopentanoate <=> L-leucine + 2-oxoglutarate (EC 2.6.1.6, 2.6.1.42)
   enzyme: leucine transaminase, encoded by V1.0_SCAFFOLD00025.115, V1.0_SCAFFOLD00001.209, V1.0_SCAFFOLD00044.210, V1.0_SCAFFOLD00044.213, V1.0_SCAFFOLD00044.215
11. L-threonine => (Z)-2-aminobutenoate + H2O
   enzyme: threonine deaminase, encoded by V1.0_SCAFFOLD00004.82
12. (Z)-2-aminobutenoate => 2-iminobutanoate (spontaneous)
13. 2-iminobutanoate + H2O => 2-oxobutanoate + ammonium (EC 3.5.99.10; spontaneous)
   follows step 11
14. H+ + pyruvate + 2-oxobutanoate => (S)-2-aceto-2-hydroxybutanoate + CO2 (EC 2.2.1.6)
   no enzyme is linked to this step in the database
   follows step 11
15. H+ + (S)-2-aceto-2-hydroxybutanoate + NADPH => (R)-2,3-dihydroxy-3-methylpentanoate + NADP+ (EC 1.1.1.86)
   no enzyme is linked to this step in the database
16. (R)-2,3-dihydroxy-3-methylpentanoate => (3S)-3-methyl-2-oxopentanoate + H2O (EC 4.2.1.9)
   no enzyme is linked to this step in the database
17. L-glutamate + (3S)-3-methyl-2-oxopentanoate => L-isoleucine + 2-oxoglutarate (EC 2.6.1.42)
   no enzyme is linked to this step in the database

Genes (19): V1.0_SCAFFOLD00013.13, V1.0_SCAFFOLD00062.196, V1.0_SCAFFOLD00062.195, V1.0_SCAFFOLD00095.21, V1.0_SCAFFOLD00066.141, V1.0_SCAFFOLD00021.42, V1.0_SCAFFOLD00039.45, V1.0_SCAFFOLD00066.21, V1.0_SCAFFOLD00039.46, V1.0_SCAFFOLD00039.47, V1.0_SCAFFOLD00003.171, V1.0_SCAFFOLD00003.169, V1.0_SCAFFOLD00155.21, V1.0_SCAFFOLD00025.115, V1.0_SCAFFOLD00001.209, V1.0_SCAFFOLD00044.210, V1.0_SCAFFOLD00044.213, V1.0_SCAFFOLD00044.215, V1.0_SCAFFOLD00004.82

The pathway described above is: superpathway of branched chain amino acid biosynthesis

Identifier: BRANCHED-CHAIN-AA-SYN-PWY
Synonyms: superpathway of L-leucine, L-valine, and L-isoleucine biosynthesis
Pathway class: Proteinogenic Amino Acid Biosynthesis
Sub-pathways: L-valine biosynthesis; L-isoleucine biosynthesis I (from threonine); L-leucine biosynthesis
Linked pathways: L-threonine -> L-threonine biosynthesis
Evidence in the reference record: computational
